S-adenosyl-L-methionine biosynthesis in Aquamicrobium aerolatum DSM 21857

Class: Amino-acid biosynthesis. Proteins placed by automatic annotation (unreviewed entries).

Other members. Genes: SAMN03080618_03428 (A0A1I3SS72)
